Organism: Seriola lalandi dorsalis. Proteins placed by automatic annotation (unreviewed entries).

Member: phosphatidylinositol N-acetylglucosaminyltransferase (EC 2.4.1.198). Genes: ENSSLDG00000019387.1 (A0A3B4YQ60)
  a 1,2-diacyl-sn-glycero-3-phospho-(1D-myo-inositol) + UDP-N-acetyl-alpha-D-glucosamine = a 6-(N-acetyl-alpha-D-glucosaminyl)-1-(1,2-diacyl-sn-glycero-3-phospho)-1D-myo-inositol + UDP + H(+) [RHEA:14789]
Other members. Genes: ENSSLDG00000000277.1 (A0A3B4W8V9), ENSSLDG00000001935.1 (A0A3B4WDI1), ENSSLDG00000006823.1 (A0A3B4WWY9), ENSSLDG00000006513.1 (A0A3B4WYM8), ENSSLDG00000010671.1 (A0A3B4X708), ENSSLDG00000010625.1 (A0A3B4XBC3), ENSSLDG00000011054.1 (A0A3B4XCX4), ENSSLDG00000016450.1 (A0A3B4XRR9), ENSSLDG00000016846.1 (A0A3B4Y0Y6), ENSSLDG00000017163.1 (A0A3B4Y1S4), ENSSLDG00000019206.1 (A0A3B4Y5H2), ENSSLDG00000019468.1 (A0A3B4Y6E0), ENSSLDG00000023210.1 (A0A3B4YKB8), ENSSLDG00000018332.1 (A0A3B4YKQ7), ENSSLDG00000022849.1 (A0A3B4YN70), ENSSLDG00000021141.1 (A0A3B4YWW8)

Pathway: glycosylphosphatidylinositol-anchor biosynthesis (glycolipid biosynthesis) in Seriola lalandi dorsalis.
